One subsystem of AGORA2 Bacteroides stercoris ERR2230162, a genome-scale metabolic model of Bacteroides stercoris ERR2230162, version 2.01: 9 reactions and 12 genes.

1. Alanine dehydrogenase (EC 1.4.1.1)
   L-alanine + H2O + NAD+ <-> H+ + NADH + Ammonium + Pyruvate  (cytosol)
   Genes: ERR2230162.contigs.RAST.CDS.2492
   MetaNetX MNXR81648

2. Alanine Racemase, EC 5.1.1.1
   L-alanine <-> D-alanine  (cytosol)
   Genes: ERR2230162.contigs.RAST.CDS.1380
   Rhea 20252; KEGG R00401; MetaNetX MNXR95693

3. D-alanine--D-alanine ligase (EC 6.3.2.4)
   2 D-alanine + ATP -> ADP + D-Alanyl-D-alanine + H+ + phosphate  (cytosol)
   MetaNetX MNXR614

4. Argininosuccinate Lyase, EC 4.3.2.1
   N(omega)-(L-Arginino)succinate <-> L-arginine + Fumarate  (cytosol)
   Genes: ERR2230162.contigs.RAST.CDS.3128
   Rhea 24023; KEGG R01086; MetaNetX MNXR95948

5. Argininosuccinate Synthase, EC 6.3.4.5
   L-aspartate + ATP + L-citrulline -> AMP + N(omega)-(L-Arginino)succinate + H+ + Diphosphate  (cytosol)
   Genes: ERR2230162.contigs.RAST.CDS.3117
   Rhea 10935; KEGG R01954; MetaNetX MNXR95949

6. asparagine synthetase, EC 6.3.1.1
   L-aspartate + ATP + Ammonium -> AMP + L-asparagine + H+ + Diphosphate  (cytosol)
   Genes: ERR2230162.contigs.RAST.CDS.2889
   MetaNetX MNXR81756

7. L-Asparagine Amidohydrolase / Cyanoamino Acid Metabolism / Nitrogen Metabolism Ec:3.5.1.1 Ec:3.5.1.38
   L-asparagine + H2O -> L-aspartate + Ammonium  (cytosol)
   Genes: ERR2230162.contigs.RAST.CDS.473
   MetaNetX MNXR81754

8. L-aspartase, EC 4.3.1.1
   L-aspartate -> Fumarate + Ammonium  (cytosol)
   Genes: ERR2230162.contigs.RAST.CDS.471
   Rhea 16604; KEGG R00490; MetaNetX MNXR96099

9. Aspartate Transaminase, EC 2.6.1.1
   2-Oxoglutarate + L-aspartate <-> L-glutamate + Oxaloacetate  (cytosol)
   Genes: ERR2230162.contigs.RAST.CDS.1237 or ERR2230162.contigs.RAST.CDS.2678 or ERR2230162.contigs.RAST.CDS.576 or ERR2230162.contigs.RAST.CDS.2272 or ERR2230162.contigs.RAST.CDS.831
   Rhea 21827; KEGG R00355; MetaNetX MNXR96079

Subsystem: Alanine and aspartate metabolism